A KEGG organism pathway
Organism: Sulfitobacter faviae (Prokaryotes > Bacteria > Alphaproteobacteria > Sulfitobacter)
Projected from a reference pathway through KEGG orthologs, so not all of it need apply to this organism.

## Reactions
- sn-Glycerol 3-phosphate => 1-Acyl-sn-glycerol 3-phosphate. sn-Glycerol 3-phosphate + Acyl-CoA <=> 1-Acyl-sn-glycerol 3-phosphate + CoA (R00851, EC 2.3.1.15). Catalysed by glycerol-3-phosphate O-acyltransferase: PL335_11780.
- 1-Acyl-sn-glycerol 3-phosphate => Phosphatidate. Phosphatidate + CoA <=> 1-Acyl-sn-glycerol 3-phosphate + Acyl-CoA (R02241, EC 2.3.1.51). Catalysed by 1-acyl-sn-glycerol-3-phosphate acyltransferase: PL335_11920.
- Glycerol => sn-Glycerol 3-phosphate. ATP + Glycerol <=> ADP + sn-Glycerol 3-phosphate (R00847, EC 2.7.1.30). Catalysed by glycerol kinase: glpK (PL335_16120), glpK (PL335_16800).
- Acyl phosphate + sn-Glycerol 3-phosphate => 1-Acyl-sn-glycerol 3-phosphate. Acyl phosphate + sn-Glycerol 3-phosphate <=> 1-Acyl-sn-glycerol 3-phosphate + Orthophosphate (R12241, EC 2.3.1.275). Catalysed by acyl phosphate:glycerol-3-phosphate acyltransferase: plsY (PL335_02965).
- D-Glyceraldehyde <=> D-Glycerate. D-Glyceraldehyde + NAD+ + H2O <=> D-Glycerate + NADH + H+ (R01752, EC 1.2.1.3). Catalysed by aldehyde dehydrogenase (NAD+): PL335_02045, PL335_06570, PL335_16315.
- D-Glycerate => 2-Phospho-D-glycerate. D-Glycerate + ATP <=> 2-Phospho-D-glycerate + ADP (R08572, EC 2.7.1.165). Catalysed by glycerate 2-kinase: PL335_11205.
- Acyl-[acyl-carrier protein] => Acyl phosphate. Acyl-[acyl-carrier protein] + Orthophosphate <=> Acyl phosphate + Acyl-carrier protein (R12240, EC 2.3.1.274). Catalysed by phosphate acyltransferase: plsX (PL335_08455).

This pathway is Glycerolipid metabolism - Sulfitobacter faviae.
KEGG pathway sfav00561
Class: Metabolism > Lipid metabolism
